Tetrahydrofolate interconversion in Pseudoduganella lutea

Class: One-carbon metabolism. Proteins placed by automatic annotation (unreviewed entries).

Member: glycine hydroxymethyltransferase (EC 2.1.2.1). Genes: glyA (EWM63_04885, A0A4P6KUA3)
  (6R)-5,10-methylene-5,6,7,8-tetrahydrofolate + glycine + H2O = (6S)-5,6,7,8-tetrahydrofolate + L-serine [RHEA:15481]
Member: methylenetetrahydrofolate reductase (NADH) (EC 1.5.1.54); methylenetetrahydrofolate reductase [NAD(P)H] (EC 1.5.1.20). Genes: metF (EWM63_11390, A0A4P6KX06)
  (6S)-5-methyl-5,6,7,8-tetrahydrofolate + NAD(+) = (6R)-5,10-methylene-5,6,7,8-tetrahydrofolate + NADH + H(+) [RHEA:19821]
Member: methenyltetrahydrofolate cyclohydrolase (EC 3.5.4.9); methylenetetrahydrofolate dehydrogenase (NADP(+)) (EC 1.5.1.5). Genes: folD (EWM63_18415, A0A4P6L0D3)
  (6R)-5,10-methenyltetrahydrofolate + H2O = (6R)-10-formyltetrahydrofolate + H(+) [RHEA:23700]
  (6R)-5,10-methylene-5,6,7,8-tetrahydrofolate + NADP(+) = (6R)-5,10-methenyltetrahydrofolate + NADPH [RHEA:22812]
